# Vesicle trafficking > post-Golgi trafficking > vesicle tethering > RAB5-RAB7-dependent pathway > RAB5 canonical effector (EREX)

Organism: Musa acuminata
Source: MapMan bin assignment (PLAZA 5.0)

Genes assigned to this bin (2):
- Ma01_g00550
- Ma02_g07160

Identifier: 22.3.4.5.3
Parent bin: Vesicle trafficking > post-Golgi trafficking > vesicle tethering > RAB5-RAB7-dependent pathway
